EIF5A hypusination in Schizopora paradoxa

Class: Protein modification. Proteins placed by automatic annotation (unreviewed entries).

Member: deoxyhypusine monooxygenase (EC 1.14.99.29). Genes: LIA1 (SCHPADRAFT_858924, A0A0H2R9M7)
  [eIF5A protein]-deoxyhypusine + AH2 + O2 = [eIF5A protein]-hypusine + A + H2O [RHEA:14101]
